# External stimuli response > symbiont > arbuscule branching > transcription factor (MIG1)

Organism: Cucumis sativus
Source: MapMan bin assignment (MapMan store resource 536)

Genes assigned to this bin (1):
- csav3_7g029990

Identifier: 26.10.2.4
Parent bin: External stimuli response > symbiont > arbuscule branching
